Benzoate degradation in Meleagris gallopavo
Subsystem of Path2Models BMID000000140345, a genome-scale metabolic model of Meleagris gallopavo. It holds 3 reactions and 6 genes.
The model assigns no subsystems; reactions are grouped by the KEGG pathway of their KEGG reaction, so a group may be only a fragment of its pathway. Arrows are two-way because the pipeline did not curate directions.

- H2O + crotonoyl-CoA(4-) ⇌ (S)-3-hydroxybutanoyl-CoA(4-) in the intracellular. (S)-3-Hydroxybutanoyl-CoA hydro-lyase (EC 4.2.1.-, 4.2.1.116, 4.2.1.17, 4.2.1.55), encoded by ECHS1 or HADHA or EHHADH. KEGG R03026.
- H(+) + acetoacetyl-CoA(4-) + NADPH ⇌ (S)-3-hydroxybutanoyl-CoA(4-) + NADP(+) in the intracellular. (S)-3-Hydroxybutanoyl-CoA:NADP+ oxidoreductase (EC 1.1.1.157, 1.1.1.35), encoded by HADH or EHHADH. KEGG R01976.
- CoA + acetoacetyl-CoA(4-) ⇌ 2 acetyl-CoA(4-) in the intracellular. Acetyl-CoA:acetyl-CoA C-acetyltransferase (EC 2.3.1.16, 2.3.1.9), encoded by ATM or ACAT2. KEGG R00238.

Genes: ECHS1, HADHA, EHHADH, ATM, ACAT2, HADH